L-homocysteine biosynthesis in Nocardioides turkmenicus

Class: Amino-acid biosynthesis. Proteins placed by automatic annotation (unreviewed entries).

Sub-pathway: L-homocysteine from S-adenosyl-L-homocysteine
Step 1 of 1: adenosylhomocysteinase (EC 3.13.2.1). Genes: ahcY (G5C66_23225, A0A6M1R034)
  S-adenosyl-L-homocysteine + H2O = L-homocysteine + adenosine [RHEA:21708]
